Lipid A biosynthesis in Entomobacter blattae G55GP

Genome GCF_014672835.1 (Alphaproteobacteria); 9 of 9 orthologous groups present.

- LpxA, Acyl-[acyl carrier protein]--UDP-N-acetylglucosamine O-acyltransferase (COG1043; EC 2.3.1.129): JGUZn3_RS07860 (WP_203413007.1, 280 aa)
  a (3R)-hydroxyacyl-[ACP] + UDP-N-acetyl-alpha-D-glucosamine = a UDP-3-O-[(3R)-3-hydroxyacyl]-N-acetyl-alpha-D-glucosamine + holo-[ACP]
- LpxC, UDP-3-O-acyl-N-acetylglucosamine deacetylase (COG0774; EC 3.5.1.108): JGUZn3_RS00870 (WP_238996845.1, 344 aa)
  a UDP-3-O-[(3R)-3-hydroxyacyl]-N-acetyl-alpha-D-glucosamine + H2O = a UDP-3-O-[(3R)-3-hydroxyacyl]-alpha-D-glucosamine + acetate
- LpxD, UDP-3-O-[3-hydroxymyristoyl] glucosamine N-acyltransferase (COG1044; EC 2.3.1.191): JGUZn3_RS07850 (WP_203413006.1, 357 aa)
  a UDP-3-O-[(3R)-3-hydroxyacyl]-alpha-D-glucosamine + a (3R)-hydroxyacyl-[ACP] = a UDP-2-N,3-O-bis[(3R)-3-hydroxyacyl]-alpha-D-glucosamine + holo-[ACP] + H(+)
- LpxB, Lipid A disaccharide synthetase (COG0763; EC 2.4.1.182): JGUZn3_RS08105 (WP_203413050.1, 409 aa)
  a lipid X + a UDP-2-N,3-O-bis[(3R)-3-hydroxyacyl]-alpha-D-glucosamine = a lipid A disaccharide + UDP + H(+)
- LpxK, Tetraacyldisaccharide-1-P 4'-kinase (Lipid A 4'-kinase) (COG1663; EC 2.7.1.130): JGUZn3_RS04010 (WP_203414422.1, 344 aa)
  a lipid A disaccharide + ATP = a lipid IVA + ADP + H(+)
- KdsA, 3-deoxy-D-manno-octulosonic acid (KDO) 8-phosphate synthase (COG2877; EC 2.5.1.55): JGUZn3_RS07530 (WP_203412950.1, 280 aa)
  D-arabinose 5-phosphate + phosphoenolpyruvate + H2O = 3-deoxy-alpha-D-manno-2-octulosonate-8-phosphate + phosphate
- KdsB, CMP-2-keto-3-deoxyoctulosonic acid synthetase (COG1212; EC 2.7.7.38): JGUZn3_RS07725 (WP_203414867.1, 250 aa)
  3-deoxy-alpha-D-manno-oct-2-ulosonate + CTP = CMP-3-deoxy-beta-D-manno-octulosonate + diphosphate
- KdtA, 3-deoxy-D-manno-octulosonic-acid transferase (COG1519; EC 2.4.99.12;EC 2.4.99.13): JGUZn3_RS04015 (WP_203414423.1, 459 aa)
  a lipid IVA + CMP-3-deoxy-beta-D-manno-octulosonate = an alpha-Kdo-(2->6)-lipid IVA + CMP + H(+); an alpha-Kdo-(2->6)-lipid IVA + CMP-3-deoxy-beta-D-manno-octulosonate = an alpha-Kdo-(2->4)-alpha-Kdo-(2->6)-lipid IVA + CMP + H(+)
- LpxP, Palmitoleoyl-ACP: Kdo2-lipid-IV acyltransferase (COG1560; EC 2.3.1.242): JGUZn3_RS04005 (WP_238996932.1, 281 aa)
  (9Z)-hexadecenoyl-[ACP] + alpha-Kdo-(2->4)-alpha-Kdo-(2->6)-lipid IVA (E. coli) = (9Z)-hexadecenoyl-(Kdo)2-lipid IVA (E. coli) + holo-[ACP]
